(R)-pantothenate biosynthesis in Akanthomyces lecanii

Class: Cofactor biosynthesis. Proteins placed by automatic annotation (unreviewed entries).

Sub-pathway: (R)-pantoate from 3-methyl-2-oxobutanoate
Step 1 of 2: 3-methyl-2-oxobutanoate hydroxymethyltransferase (EC 2.1.2.11). Genes: LLEC1_03976 (A0A179ICU0)
  (6R)-5,10-methylene-5,6,7,8-tetrahydrofolate + 3-methyl-2-oxobutanoate + H2O = 2-dehydropantoate + (6S)-5,6,7,8-tetrahydrofolate [RHEA:11824]
